One subsystem of AGORA2 Lachnospiraceae nov ERR2221278, a genome-scale metabolic model of Lachnospiraceae nov ERR2221278, version 2.01: 3 reactions and 6 genes.
Reactions are grouped by the subsystem they have in other AGORA2 strains.

reaction | equation | compartment | EC | gene rule | PMID
Superoxide Dismutase | 2 H+ + 2 superoxide → Hydrogen peroxide + O2 | cytoplasm | 1.15.1.1 | ERR2221278.contigs.RAST.CDS.332 or ERR2221278.contigs.RAST.CDS.1539 | -
hydrogen peroxide reductase (thioredoxin) | Hydrogen peroxide + Reduced thioredoxin → 2 H2O + Oxidized thioredoxin | cytoplasm | 1.11.1.7 | ERR2221278.contigs.RAST.CDS.3228 or ERR2221278.contigs.RAST.CDS.689 or ERR2221278.contigs.RAST.CDS.1782 | -
Hydrogen-Peroxide:Hydrogen-Peroxide Oxidoreductase Ec:1.11.1.6 | 2 Hydrogen peroxide → 2 H2O + O2 | cytoplasm | 1.11.1.6 | ERR2221278.contigs.RAST.CDS.1540 | -

Genes: ERR2221278.contigs.RAST.CDS.332, ERR2221278.contigs.RAST.CDS.1539, ERR2221278.contigs.RAST.CDS.3228, ERR2221278.contigs.RAST.CDS.689, ERR2221278.contigs.RAST.CDS.1782, ERR2221278.contigs.RAST.CDS.1540

Subsystem: ROS detoxification